One subsystem of AGORA2 Escherichia coli 536A, a genome-scale metabolic model of Escherichia coli 536A, version 2.01: 8 reactions and 9 genes.

1. (S)-3-Hydroxybutanoyl-coa[c] 3-epimerase, EC 5.1.2.3
   (S)-3-hydroxybutanoyl-CoA(4-) <=> (R)-3-hydroxybutanoyl-CoA(4-)  (cytosol)
   Genes: Escherichia_coli_536A__.RAST.CDS.1740 or Escherichia_coli_536A__.RAST.CDS.4047

2. Acetyl-CoA:acetoacetyl-CoA transferase, reversible, EC 2.8.3.8
   Acetoacetyl-CoA + Acetate <=> Acetoacetate + Acetyl-CoA  (cytosol)
   Genes: (Escherichia_coli_536A__.RAST.CDS.4645 or Escherichia_coli_536A__.RAST.CDS.2117) and (Escherichia_coli_536A__.RAST.CDS.4644 or Escherichia_coli_536A__.RAST.CDS.2117)

3. Acetyl-CoA:butyrate-CoA transferase, reversible, EC 2.8.3.8
   Acetate + Butanoyl-CoA <=> Acetyl-CoA + Butyrate  (cytosol)
   Genes: (Escherichia_coli_536A__.RAST.CDS.4644 or Escherichia_coli_536A__.RAST.CDS.2117) and (Escherichia_coli_536A__.RAST.CDS.2117 or Escherichia_coli_536A__.RAST.CDS.4645)

4. glutaryl-CoA dehydrogenase, EC 1.3.8.6
   FAD + glutaryl-CoA(5-) + H+ => crotonoyl-CoA(4-) + CO2 + FADH2  (cytosol)

5. acyl-CoA dehydrogenase (butanoyl-CoA), EC 1.3.8.1
   crotonoyl-CoA(4-) + H+ + NADH <=> Butanoyl-CoA + NAD+  (cytosol)
   Genes: Escherichia_coli_536A__.RAST.CDS.3667

6. malate decarboxylating oxidoreductase (decarboxylating), EC 1.1.1.83
   D-Malate + NAD+ => CO2 + NADH + Pyruvate  (cytosol)
   Genes: Escherichia_coli_536A__.RAST.CDS.2226 and Escherichia_coli_536A__.RAST.CDS.2226

7. succinate-semialdehyde dehydrogenase (NAD), reversible, EC 1.2.1.16, 1.2.1.24
   H2O + NAD+ + Succinic semialdehyde <=> 2 H+ + NADH + Succinate  (cytosol)
   Genes: Escherichia_coli_536A__.RAST.CDS.3912

8. succinate-semialdehyde dehydrogenase (NADP), reversible, EC 1.2.1.16
   H2O + NADP+ + Succinic semialdehyde <=> 2 H+ + NADPH + Succinate  (cytosol)
   Genes: Escherichia_coli_536A__.RAST.CDS.4363

Genes: Escherichia_coli_536A__.RAST.CDS.1740, Escherichia_coli_536A__.RAST.CDS.4047, Escherichia_coli_536A__.RAST.CDS.4645, Escherichia_coli_536A__.RAST.CDS.2117, Escherichia_coli_536A__.RAST.CDS.4644, Escherichia_coli_536A__.RAST.CDS.3667, Escherichia_coli_536A__.RAST.CDS.2226, Escherichia_coli_536A__.RAST.CDS.3912, Escherichia_coli_536A__.RAST.CDS.4363

Subsystem: Butanoate metabolism